A KEGG organism pathway
Organism: Thioalkalivibrio paradoxus (Prokaryotes > Bacteria > other Gammaproteobacteria > Thioalkalivibrio)
Genes are placed on KEGG's reference pathway by orthology. The organism may not use every step.

Reaction sequence 1:
1) Acetyl-CoA <=> Acetyl phosphate. Acetyl-CoA + Orthophosphate <=> CoA + Acetyl phosphate (R00230, EC 2.3.1.8). Catalysed by phosphate acetyltransferase: THITH_07745.
2) Acetyl phosphate <=> Acetate. ATP + Acetate <=> ADP + Acetyl phosphate (R00315, EC 2.7.2.1). Catalysed by acetate kinase: THITH_07740.

Further reactions:
Taurine => 5-L-Glutamyl-taurine. (5-L-Glutamyl)-peptide + Taurine <=> Peptide + 5-L-Glutamyl-taurine (R01687, EC 2.3.2.2). Catalysed by gamma-glutamyltranspeptidase / glutathione hydrolase: THITH_07425, THITH_17350.
L-Alanine <=> Pyruvate. L-Alanine + NAD+ + H2O <=> Pyruvate + Ammonia + NADH + H+ (R00396, EC 1.4.1.1). Catalysed by alanine dehydrogenase: THITH_12645.

The pathway described above: Taurine and hypotaurine metabolism - Thioalkalivibrio paradoxus
KEGG pathway tti00430
Class: Metabolism > Metabolism of other amino acids

Modules complete in this genome:
Phosphate acetyltransferase-acetate kinase pathway, acetyl-CoA => acetate (M00579)
